Organism: Drosophila pseudoobscura pseudoobscura. Proteins placed by automatic annotation (unreviewed entries).

Member: succinate-semialdehyde dehydrogenase (NAD(+)) (EC 1.2.1.24); succinate-semialdehyde dehydrogenase [NAD(P)(+)] (EC 1.2.1.16). Genes: Ssadh (A0A6I8UQJ1)
  succinate semialdehyde + NAD(+) + H2O = succinate + NADH + 2 H(+) [RHEA:13217]

Pathway: 4-aminobutanoate degradation (amino-acid degradation) in Drosophila pseudoobscura pseudoobscura.
